7,8-dihydroneopterin triphosphate biosynthesis in Dyadobacter flavalbus

Class: Cofactor biosynthesis. Proteins placed by automatic annotation (unreviewed entries).

Sub-pathway: 7,8-dihydroneopterin triphosphate from GTP
Step 1 of 1: GTP cyclohydrolase I (EC 3.5.4.16). Genes: folE (FEM33_19760, A0A5M8QP15)
  GTP + H2O = 7,8-dihydroneopterin 3'-triphosphate + formate + H(+) [RHEA:17473]
